L-fucose degradation in Paenibacillus dendrobii

Class: Carbohydrate degradation. Proteins placed by automatic annotation (unreviewed entries).

Sub-pathway: L-lactaldehyde and glycerone phosphate from L-fucose
Step 1 of 3: L-fucose isomerase (EC 5.3.1.25). Genes: fucI (GRF59_06310, A0A7X3IG63)
  L-fucose = L-fuculose [RHEA:17233]
